EMBL GEMs Porphyromonas cangingivalis JCM 15983: PHAs Metabolism
Organism: Porphyromonas cangingivalis JCM 15983
6 reactions and 1 gene.
The model file names no subsystems; reactions are grouped by the subsystem or pathway that their identifiers have in BiGG, VMH, KEGG or MetaCyc, so a group may be only a fragment of its pathway.

- (R)-3-Hydroxytetradecanoyl-[acyl-carrier protein] + CoA ⇌ Acyl carrier protein + (R)-3-hydroxytetradecanoyl-coa in the cytosol. 3 Hydroxyacyl ACPCoA Transacylase, no gene assigned.
- (R)-3-Hydroxyhexanoyl-[acyl-carrier protein] + CoA ⇌ Acyl carrier protein + (R)-Hydroxyhexanoyl-CoA in the cytosol. 3 Hydroxyacyl ACPCoA Transacylase, no gene assigned.
- (R)-3-Hydroxyoctanoyl-[acyl-carrier protein] + CoA ⇌ Acyl carrier protein + (R)-Hydroxyoctanoyl-CoA in the cytosol. 3 Hydroxyacyl ACPCoA Transacylase, no gene assigned.
- 3-Oxooctanoyl-CoA + H+ + NADPH ⇌ NADP+ + (R)-Hydroxyoctanoyl-CoA in the cytosol. 3R  3 Hydroxyacyl CoANADP oxidoreductase (EC 1.1.1.36), encoded by WP_025837913.1.
- 3-Oxohexanoyl-CoA + H+ + NADPH ⇌ NADP+ + (R)-Hydroxyhexanoyl-CoA in the cytosol. 3R  3 Hydroxyacyl CoANADP oxidoreductase (EC 1.1.1.36), encoded by WP_025837913.1.
- 3-Oxotetradecanoyl-CoA + H+ + NADPH ⇌ NADP+ + (R)-3-hydroxytetradecanoyl-coa in the cytosol. 3R  3 Hydroxyacyl CoANADP oxidoreductase (EC 1.1.1.36), encoded by WP_025837913.1.